Lyases: carbon-oxygen lyases (EC 4.2) in the metabolic network rhea_KORVE of Koribacter versatilis (strain Ellin345)

- imidazoleglycerol-phosphate dehydratase: D-erythro-1-(imidazol-4-yl)glycerol 3-phosphate <=> 3-(imidazol-4-yl)-2-oxopropyl phosphate + H2O [generic compartment 1]. Genes: Acid345_3685. EC 4.2.1.19
- 4a-hydroxytetrahydrobiopterin dehydratase: (4aS,6R)-4a-hydroxy-L-erythro-5,6,7,8-tetrahydrobiopterin <=> (6R)-L-erythro-6,7-dihydrobiopterin + H2O [generic compartment 1]. Genes: Acid345_2331. EC 4.2.1.96
- 3-isopropylmalate dehydratase: (2S)-2-isopropylmalate <=> (2R,3S)-3-isopropylmalate [generic compartment 1]. Genes: Acid345_2916 or Acid345_2915. EC 4.2.1.33
- 3-dehydroquinate synthase: 7-phospho-2-dehydro-3-deoxy-D-arabino-heptonate <=> 3-dehydroquinate + phosphate [generic compartment 1]. Genes: Acid345_2249. EC 4.2.3.4
- 3-hydroxyacyl-[acyl-carrier-protein] dehydratase: a (2E)-enoyl-[ACP] + H2O <=> a (3R)-hydroxyacyl-[ACP] [generic compartment 1]. Genes: Acid345_0236. EC 4.2.1.59
- tryptophan synthase: L-tryptophan + D-glyceraldehyde 3-phosphate + H2O <=> (1S,2R)-1-C-(indol-3-yl)glycerol 3-phosphate + L-serine [generic compartment 1]. Genes: Acid345_1158. EC 4.2.1.20
- dihydroxy-acid dehydratase: (2R,3R)-2,3-dihydroxy-3-methylpentanoate <=> (S)-3-methyl-2-oxopentanoate + H2O [generic compartment 1]. Genes: Acid345_3109. EC 4.2.1.9
- chorismate synthase: 5-O-(1-carboxyvinyl)-3-phosphoshikimate <=> chorismate + phosphate [generic compartment 1]. Genes: Acid345_4288. EC 4.2.3.5
- dihydroxy-acid dehydratase: 3-methyl-2-oxobutanoate + H2O <=> (2R)-2,3-dihydroxy-3-methylbutanoate [generic compartment 1]. Genes: Acid345_3109. EC 4.2.1.9
- phosphopyruvate hydratase: (2R)-2-phosphoglycerate <=> phosphoenolpyruvate + H2O [generic compartment 1]. Genes: Acid345_1070. EC 4.2.1.11
